A KEGG organism pathway
Organism: Luteibacter aegosomatissinici (Prokaryotes > Bacteria > other Gammaproteobacteria > Luteibacter)
Projected from a reference pathway through KEGG orthologs, so not all of it need apply to this organism.

Reactions
- UDP-N-acetyl-alpha-D-glucosamine => UDP-N-acetyl-3-(1-carboxyvinyl)-D-glucosamine. Phosphoenolpyruvate + UDP-N-acetyl-alpha-D-glucosamine <=> UDP-N-acetyl-3-(1-carboxyvinyl)-D-glucosamine + Orthophosphate (R00660, EC 2.5.1.7). Catalysed by UDP-N-acetylglucosamine 1-carboxyvinyltransferase: murA (L2Y97_04660).
- UDP-N-acetyl-3-(1-carboxyvinyl)-D-glucosamine => UDP-N-acetylmuramate. UDP-N-acetylmuramate + NAD+ <=> UDP-N-acetyl-3-(1-carboxyvinyl)-D-glucosamine + NADH + H+ (R03191, EC 1.3.1.98). Catalysed by UDP-N-acetylmuramate dehydrogenase: murB (L2Y97_15995).
- UDP-N-acetylmuramate => UDP-N-acetylmuramoyl-L-alanine. ATP + UDP-N-acetylmuramate + L-Alanine <=> ADP + Orthophosphate + UDP-N-acetylmuramoyl-L-alanine (R03193, EC 6.3.2.8). Catalysed by UDP-N-acetylmuramate--alanine ligase: murC (L2Y97_18495).
- UDP-N-acetylmuramoyl-L-alanyl-gamma-D-glutamyl-L-lysine + D-Alanyl-D-alanine => UDPMurNAc(oyl-L-Ala-D-gamma-Glu-L-Lys-D-Ala-D-Ala). ATP + UDP-N-acetylmuramoyl-L-alanyl-gamma-D-glutamyl-L-lysine + D-Alanyl-D-alanine <=> ADP + Orthophosphate + UDPMurNAc(oyl-L-Ala-D-gamma-Glu-L-Lys-D-Ala-D-Ala) (R04573, EC 6.3.2.10). Catalysed by UDP-N-acetylmuramoyl-tripeptide--D-alanyl-D-alanine ligase: L2Y97_18515.
- UDPMurNAc(oyl-L-Ala-D-gamma-Glu-L-Lys-D-Ala-D-Ala) + di-trans,poly-cis-Undecaprenyl phosphate => MurAc(oyl-L-Ala-D-gamma-Glu-L-Lys-D-Ala-D-Ala)-diphospho-undecaprenol. UDPMurNAc(oyl-L-Ala-D-gamma-Glu-L-Lys-D-Ala-D-Ala) + di-trans,poly-cis-Undecaprenyl phosphate <=> UMP + MurAc(oyl-L-Ala-D-gamma-Glu-L-Lys-D-Ala-D-Ala)-diphospho-undecaprenol (R05629, EC 2.7.8.13). Catalysed by phospho-N-acetylmuramoyl-pentapeptide-transferase: mraY (L2Y97_18510).
- MurAc(oyl-L-Ala-D-gamma-Glu-L-Lys-D-Ala-D-Ala)-diphospho-undecaprenol => Undecaprenyl-diphospho-N-acetylmuramoyl-(N-acetylglucosamine)-L-alanyl-gamma-D-glutamyl-L-lysyl-D-alanyl-D-alanine. MurAc(oyl-L-Ala-D-gamma-Glu-L-Lys-D-Ala-D-Ala)-diphospho-undecaprenol + UDP-N-acetyl-alpha-D-glucosamine <=> Undecaprenyl-diphospho-N-acetylmuramoyl-(N-acetylglucosamine)-L-alanyl-gamma-D-glutamyl-L-lysyl-D-alanyl-D-alanine + UDP (R05662, EC 2.4.1.227). Catalysed by UDP-N-acetylglucosamine--N-acetylmuramyl-(pentapeptide) pyrophosphoryl-undecaprenol N-acetylglucosamine transferase: murG (L2Y97_18500).
- UDP-N-acetylmuramoyl-L-alanyl-D-glutamate => UDP-N-acetylmuramoyl-L-alanyl-gamma-D-glutamyl-meso-2,6-diaminopimelate. ATP + UDP-N-acetylmuramoyl-L-alanyl-D-glutamate + meso-2,6-Diaminoheptanedioate <=> ADP + Orthophosphate + UDP-N-acetylmuramoyl-L-alanyl-gamma-D-glutamyl-meso-2,6-diaminopimelate (R02788, EC 6.3.2.13). Catalysed by UDP-N-acetylmuramoyl-L-alanyl-D-glutamate--2,6-diaminopimelate ligase: L2Y97_18520.
- UDP-N-acetylmuramoyl-L-alanyl-gamma-D-glutamyl-meso-2,6-diaminopimelate + D-Alanyl-D-alanine => UDP-N-acetylmuramoyl-L-alanyl-D-glutamyl-6-carboxy-L-lysyl-D-alanyl-D-alanine. ATP + UDP-N-acetylmuramoyl-L-alanyl-gamma-D-glutamyl-meso-2,6-diaminopimelate + D-Alanyl-D-alanine <=> ADP + Orthophosphate + UDP-N-acetylmuramoyl-L-alanyl-D-glutamyl-6-carboxy-L-lysyl-D-alanyl-D-alanine (R04617, EC 6.3.2.10). Catalysed by UDP-N-acetylmuramoyl-tripeptide--D-alanyl-D-alanine ligase: L2Y97_18515.
- UDP-N-acetylmuramoyl-L-alanyl-D-glutamyl-6-carboxy-L-lysyl-D-alanyl-D-alanine + di-trans,poly-cis-Undecaprenyl phosphate => Undecaprenyl-diphospho-N-acetylmuramoyl-L-alanyl-D-glutamyl-meso-2,6-diaminopimeloyl-D-alanyl-D-alanine. UDP-N-acetylmuramoyl-L-alanyl-D-glutamyl-6-carboxy-L-lysyl-D-alanyl-D-alanine + di-trans,poly-cis-Undecaprenyl phosphate <=> UMP + Undecaprenyl-diphospho-N-acetylmuramoyl-L-alanyl-D-glutamyl-meso-2,6-diaminopimeloyl-D-alanyl-D-alanine (R05630, EC 2.7.8.13). Catalysed by phospho-N-acetylmuramoyl-pentapeptide-transferase: mraY.
- Undecaprenyl-diphospho-N-acetylmuramoyl-L-alanyl-D-glutamyl-meso-2,6-diaminopimeloyl-D-alanyl-D-alanine => Undecaprenyl-diphospho-N-acetylmuramoyl-(N-acetylglucosamine)-L-alanyl-D-glutamyl-meso-2,6-diaminopimeloyl-D-alanyl-D-alanine. Undecaprenyl-diphospho-N-acetylmuramoyl-L-alanyl-D-glutamyl-meso-2,6-diaminopimeloyl-D-alanyl-D-alanine + UDP-N-acetyl-alpha-D-glucosamine <=> Undecaprenyl-diphospho-N-acetylmuramoyl-(N-acetylglucosamine)-L-alanyl-D-glutamyl-meso-2,6-diaminopimeloyl-D-alanyl-D-alanine + UDP (R05032, EC 2.4.1.227). Catalysed by UDP-N-acetylglucosamine--N-acetylmuramyl-(pentapeptide) pyrophosphoryl-undecaprenol N-acetylglucosamine transferase: murG.
- UDP-N-acetylmuramoyl-L-alanine => UDP-N-acetyl-alpha-D-muramoyl-L-alanyl-L-glutamate. ATP + UDP-N-acetylmuramoyl-L-alanine + L-Glutamate <=> ADP + Orthophosphate + UDP-N-acetyl-alpha-D-muramoyl-L-alanyl-L-glutamate (R12272, EC 6.3.2.53). Catalysed by UDP-N-acetylmuramoyl-L-alanine---L-glutamate ligase: murD (L2Y97_17605).
- UDP-N-acetyl-alpha-D-muramoyl-L-alanyl-L-glutamate => UDP-N-acetylmuramoyl-L-alanyl-D-glutamate. ATP + UDP-N-acetyl-alpha-D-muramoyl-L-alanyl-L-glutamate + H2O <=> AMP + Diphosphate + UDP-N-acetylmuramoyl-L-alanyl-D-glutamate (R12271, EC 5.1.1.23). Catalysed by UDP-N-acetyl-alpha-D-muramoyl-L-alanyl-L-glutamate epimerase: L2Y97_17610.
- UDP-N-acetyl-3-(1-carboxyvinyl)-D-glucosamine => UDP-N-acetylmuramate. UDP-N-acetylmuramate + NADP+ <=> UDP-N-acetyl-3-(1-carboxyvinyl)-D-glucosamine + NADPH + H+ (R03192, EC 1.3.1.98). Catalysed by UDP-N-acetylmuramate dehydrogenase: murB.
- D-Alanine <=> D-Alanyl-D-alanine. ATP + 2 D-Alanine <=> ADP + Orthophosphate + D-Alanyl-D-alanine (R01150, EC 6.3.2.4). Catalysed by D-alanine-D-alanine ligase: L2Y97_18490.
- trans,trans-Farnesyl diphosphate => di-trans,poly-cis-Undecaprenyl diphosphate. trans,trans-Farnesyl diphosphate + 8 Isopentenyl diphosphate <=> di-trans,poly-cis-Undecaprenyl diphosphate + 8 Diphosphate (R06447, EC 2.5.1.31). Catalysed by undecaprenyl diphosphate synthase: uppS (L2Y97_17085).
- di-trans,poly-cis-Undecaprenyl diphosphate => di-trans,poly-cis-Undecaprenyl phosphate. di-trans,poly-cis-Undecaprenyl diphosphate + H2O <=> di-trans,poly-cis-Undecaprenyl phosphate + Orthophosphate (R05627, EC 3.6.1.27). Catalysed by undecaprenyl-diphosphatase: L2Y97_00730; undecaprenyl-diphosphatase: L2Y97_08545.

Other genes on the map
- mtgA (L2Y97_04510): monofunctional biosynthetic peptidoglycan transglycosylase [K03814; EC 2.4.99.28]
- L2Y97_02810: penicillin-binding protein 1A [K05366; EC 2.4.99.28, 3.4.16.4]
- mrcB (L2Y97_05950): penicillin-binding protein 1B [K05365; EC 2.4.99.28, 3.4.16.4]
- pbpC (L2Y97_00915): penicillin-binding protein 1C [K05367; EC 2.4.99.28]
- mrdA (L2Y97_19245): penicillin-binding protein 2 [K05515; EC 3.4.16.4]
- L2Y97_18525: penicillin-binding protein 2 [K03587; EC 3.4.16.4]
- L2Y97_19220: D-alanyl-D-alanine carboxypeptidase [K07258; EC 3.4.16.4]
- dacB (L2Y97_09855): D-alanyl-D-alanine carboxypeptidase/D-alanyl-D-alanine-endopeptidase [K07259; EC 3.4.16.4, 3.4.21.-]

Compounds on the reference map, across all species
UDP-N-acetyl-alpha-D-glucosamine; D-Alanine; trans,trans-Farnesyl diphosphate; UDP-N-acetylmuramoyl-L-alanyl-D-glutamate; D-Alanyl-D-alanine; UDP-N-acetylmuramate; UDP-N-acetylmuramoyl-L-alanine; di-trans,poly-cis-Undecaprenyl diphosphate; UDP-N-acetyl-3-(1-carboxyvinyl)-D-glucosamine; UDPMurNAc(oyl-L-Ala-D-gamma-Glu-L-Lys-D-Ala-D-Ala); MurAc(oyl-L-Ala-D-gamma-Glu-L-Lys-D-Ala-D-Ala)-diphospho-undecaprenol; UDP-N-acetylmuramoyl-L-alanyl-gamma-D-glutamyl-meso-2,6-diaminopimelate; UDP-N-acetylmuramoyl-L-alanyl-D-glutamyl-6-carboxy-L-lysyl-D-alanyl-D-alanine; UDP-N-acetylmuramoyl-L-alanyl-gamma-D-glutamyl-L-lysine; Undecaprenyl-diphospho-N-acetylmuramoyl-(N-acetylglucosamine)-L-alanyl-gamma-D-glutamyl-L-lysyl-D-alanyl-D-alanine; Undecaprenyl-diphospho-N-acetylmuramoyl-(N-acetylglucosamine)-L-alanyl-D-isoglutaminyl-L-lysyl-D-alanyl-D-alanine; Undecaprenyl-diphospho-N-acetylmuramoyl-(N-acetylglucosamine)-L-alanyl-D-isoglutaminyl-L-lysyl-(glycyl)5-D-alanyl-D-alanine; Crosslinked peptidoglycan; Undecaprenyl-diphospho-N-acetylmuramoyl-L-alanyl-D-glutamyl-meso-2,6-diaminopimeloyl-D-alanyl-D-alanine; Undecaprenyl-diphospho-N-acetylmuramoyl-(N-acetylglucosamine)-L-alanyl-D-glutamyl-meso-2,6-diaminopimeloyl-D-alanyl-D-alanine; Undecaprenyl-diphospho-N-acetylmuramoyl-(N-acetylglucosamine)-L-alanyl-D-isoglutaminyl-L-lysyl-(glycyl)-D-alanyl-D-alanine; Undecaprenyl-diphospho-N-acetylmuramoyl-(N-acetylglucosamine)-L-alanyl-D-isoglutaminyl-L-lysyl-(glycyl)3-D-alanyl-D-alanine; Undecaprenyl-diphospho-N-acetylmuramoyl-(N-acetylglucosamine)-L-alanyl-gamma-D-glutamyl-L-lysyl-(L-alanyl-L-alanyl)-D-alanyl-D-alanine; Undecaprenyl-diphospho-N-acetylmuramoyl-(N-acetylglucosamine)-L-alanyl-gamma-D-glutamyl-L-lysyl-(L-alanyl)-D-alanyl-D-alanine; di-trans,poly-cis-Undecaprenyl phosphate; di-trans,poly-cis-Undecaprenol; UDP-N-acetyl-alpha-D-muramoyl-L-alanyl-L-glutamate

Name of this pathway: Peptidoglycan biosynthesis - Luteibacter aegosomatissinici
KEGG pathway laeo00550
Class: Metabolism > Glycan biosynthesis and metabolism

Peptidoglycan is a macromolecule made of long aminosugar strands cross-linked by short peptides. It forms the cell wall in bacteria surrounding the cytoplasmic membrane. The glycan strands are typically comprised of repeating N-acetylglucosamine (GlcNAc) and N-acetylmuramic acid (MurNAc) disaccharides. Each MurNAc is linked to a peptide of three to five amino acid residues. Disaccharide subunits are first assembled on the cytoplasmic side of the bacterial membrane on a polyisoprenoid anchor (lipid I and II). Polymerization of disaccharide subunits by transglycosylases and cross-linking of glycan strands by transpeptidases occur on the other side of the membrane. Bacterial cell wall biosynthesis inhibitors form a major class of antibiotics.

Related pathways
- D-Amino acid metabolism; Amino sugar and nucleotide sugar metabolism; Terpenoid backbone biosynthesis
